Tetrahydrofolylpolyglutamate biosynthesis in Saccharomyces cerevisiae x Saccharomyces kudriavzevii VIN7

Class: Cofactor biosynthesis. Proteins placed by automatic annotation (unreviewed entries).

Member: tetrahydrofolate synthase (EC 6.3.2.17). Genes: VIN7_4647 (H0GNV1), VIN7_10067 (H0H1E0)
  (6S)-5,6,7,8-tetrahydrofolyl-(gamma-L-Glu)(n) + L-glutamate + ATP = (6S)-5,6,7,8-tetrahydrofolyl-(gamma-L-Glu)(n+1) + ADP + phosphate + H(+) [RHEA:10580]
Member: dihydrofolate synthase (EC 6.3.2.12). Genes: VIN7_3760 (H0GL31), VIN7_9173 (H0GZC6)
  7,8-dihydropteroate + L-glutamate + ATP = 7,8-dihydrofolate + ADP + phosphate + H(+) [RHEA:23584]
Other members. Genes: VIN7_2887 (H0GJ18)
